Glyoxylate cycle in Acinetobacter venetianus RAG-1 = CIP 110063

Class: Carbohydrate metabolism. Proteins placed by automatic annotation (unreviewed entries).

Sub-pathway: (S)-malate from isocitrate
Step 2 of 2: malate synthase (EC 2.3.3.9). Genes: glcB (F959_02072, N8ZU05)
  glyoxylate + acetyl-CoA + H2O = (S)-malate + CoA + H(+) [RHEA:18181]
